# Amino acid metabolism > biosynthesis > glutamate family > glutamate-derived amino acids > proline > alternative pathway

Organism: Zoysia japonica ssp. nagirizaki
Source: MapMan bin assignment (PLAZA 5.0)

Amino acid metabolism > biosynthesis > glutamate family > glutamate-derived amino acids > proline > alternative pathway > ornithine aminotransferase (1):
- Zjn_sc00019.1.g03150.1.sm.mkhc

Identifier: 4.1.1.1.4.2
Parent bin: Amino acid metabolism > biosynthesis > glutamate family > glutamate-derived amino acids > proline
Child terms with annotated genes: Amino acid metabolism > biosynthesis > glutamate family > glutamate-derived amino acids > proline > alternative pathway > ornithine aminotransferase (1)
